AGORA2 Paraburkholderia sediminicola LMG 24238: Alanine and aspartate metabolism
Organism: Paraburkholderia sediminicola LMG 24238
10 reactions and 31 genes.
Reactions are grouped by the subsystem they have in other AGORA2 strains.

reaction | equation | compartment | EC | gene rule | PMID
AGTi: Alanine glyoxylate aminotransferase (irreversible) | L-alanine + glyoxylate → Glycine + Pyruvate | cytoplasm | 2.6.1.44 | BLT79_RS08220 and unknown gene | -
L_ALAOPAT: ala-L[c]:3-oxopropanoate aminotransferase | 2-methyl-3-oxopropanoate + L-alanine ⇌ (S)-3-aminoisobutyric acid + Pyruvate | cytoplasm | 2.6.1.18 | BLT79_RS16930 or BLT79_RS19325 or BLT79_RS26530 | -
ALAR: Alanine Racemase | L-alanine ⇌ D-alanine | cytoplasm | 5.1.1.1 | BLT79_RS07175 | -
ALAALA: D-alanine--D-alanine ligase (EC 6.3.2.4) | 2 D-alanine + ATP → ADP + D-Alanyl-D-alanine + H+ + phosphate | cytoplasm | 6.3.2.4 | - | -
DAAD: D-Amino acid dehydrogenase | D-alanine + FAD + H2O → FADH2 + Ammonium + Pyruvate | cytoplasm | 1.4.99.1 | BLT79_RS11160 or BLT79_RS09000 or BLT79_RS04490 or BLT79_RS33000 or BLT79_RS13425 or BLT79_RS01455 or BLT79_RS03165 | -
r0127: L-Asparagine Amidohydrolase / Cyanoamino Acid Metabolism / Nitrogen Metabolism Ec:3.5.1.1 Ec:3.5.1.38 | L-asparagine + H2O → L-aspartate + Ammonium | cytoplasm | 3.5.1.38 | BLT79_RS00565 | -
ARGSS: Argininosuccinate Synthase | L-aspartate + ATP + L-citrulline → AMP + N(omega)-(L-Arginino)succinate + H+ + Diphosphate | cytoplasm | 6.3.4.5 | BLT79_RS02015 | -
ARGSL: Argininosuccinate Lyase | N(omega)-(L-Arginino)succinate ⇌ L-arginine + Fumarate | cytoplasm | 4.3.2.1 | BLT79_RS21500 | -
ASPT: L-aspartase | L-aspartate → Fumarate + Ammonium | cytoplasm | 4.3.1.1 | BLT79_RS24750 | -
ASPTA: Aspartate Transaminase | 2-Oxoglutarate + L-aspartate ⇌ L-glutamate + Oxaloacetate | cytoplasm | 2.6.1.1 | BLT79_RS08995 or BLT79_RS31470 or BLT79_RS04775 or BLT79_RS01515 or BLT79_RS13405 or BLT79_RS19330 or BLT79_RS02110 or BLT79_RS24960 or BLT79_RS25400 or BLT79_RS12595 or BLT79_RS15250 or BLT79_RS18540 or BLT79_RS18780 or BLT79_RS09985 or BLT79_RS07680 | -